# Lipoic acid metabolism - Aliivibrio wodanis
KEGG pathway awd00785
Organism: Aliivibrio wodanis (Prokaryotes > Bacteria > other Gammaproteobacteria > Aliivibrio)
Projected from a reference pathway through KEGG orthologs, so not all of it need apply to this organism.
Class: Metabolism > Metabolism of cofactors and vitamins

[Pyruvate oxidation, pyruvate => acetyl-CoA (module M00307, complete in this genome)]
(1) Pyruvate + Thiamin diphosphate => 2-(alpha-Hydroxyethyl)thiamine diphosphate. Pyruvate + Thiamin diphosphate <=> 2-(alpha-Hydroxyethyl)thiamine diphosphate + CO2 (R00014, EC 1.2.4.1). Catalysed by pyruvate dehydrogenase E1 component: aceE (AWOD_I_0416).
(2) 2-(alpha-Hydroxyethyl)thiamine diphosphate + Enzyme N6-(lipoyl)lysine <=> [Dihydrolipoyllysine-residue acetyltransferase] S-acetyldihydrolipoyllysine + Thiamin diphosphate (R03270, EC 1.2.4.1). Catalysed by pyruvate dehydrogenase E1 component: aceE.
(3) [Dihydrolipoyllysine-residue acetyltransferase] S-acetyldihydrolipoyllysine => Acetyl-CoA + Enzyme N6-(dihydrolipoyl)lysine. Acetyl-CoA + Enzyme N6-(dihydrolipoyl)lysine <=> CoA + [Dihydrolipoyllysine-residue acetyltransferase] S-acetyldihydrolipoyllysine (R02569, EC 2.3.1.12). Catalysed by pyruvate dehydrogenase E2 component (dihydrolipoyllysine-residue acetyltransferase): aceF (AWOD_I_0417).
  Alternative to steps 1-3: Pyruvate => Acetyl-CoA. Pyruvate + CoA + NAD+ <=> Acetyl-CoA + CO2 + NADH + H+ (R00209, EC 1.2.1.104). Catalysed by pyruvate dehydrogenase E1 component: aceE; dihydrolipoyl dehydrogenase: AWOD_I_0299, lpdA (AWOD_I_0418); pyruvate dehydrogenase E2 component (dihydrolipoyllysine-residue acetyltransferase): aceF.
(4) Enzyme N6-(dihydrolipoyl)lysine <=> Enzyme N6-(lipoyl)lysine. Enzyme N6-(dihydrolipoyl)lysine + NAD+ <=> Enzyme N6-(lipoyl)lysine + NADH + H+ (R07618, EC 1.8.1.4). Catalysed by dihydrolipoyl dehydrogenase: AWOD_I_0299, lpdA.

[Lipoic acid biosynthesis, plants and bacteria, octanoyl-ACP => dihydrolipoyl-E2/H (module M00881, complete in this genome)]
(1) Octanoyl-[acp] => [Lipoyl-carrier protein E2]-N6-octanoyl-L-lysine. Octanoyl-[acp] + Lipoyl-carrier protein E2 <=> [Lipoyl-carrier protein E2]-N6-octanoyl-L-lysine + Acyl-carrier protein (R12427, EC 2.3.1.181). Catalysed by lipoyl(octanoyl) transferase: lipB (AWOD_I_0714).
(2) [Lipoyl-carrier protein E2]-N6-octanoyl-L-lysine => Enzyme N6-(dihydrolipoyl)lysine. [Lipoyl-carrier protein E2]-N6-octanoyl-L-lysine + [Fe-S] cluster scaffold protein carrying a [4Fe-4S]2+ cluster + 2 S-Adenosyl-L-methionine + 2 Reduced [2Fe-2S] ferredoxin + 8 H+ <=> Enzyme N6-(dihydrolipoyl)lysine + [Fe-S] cluster scaffold protein + 2 Hydrogen sulfide + 4 Fe2+ + 2 L-Methionine + 2 5'-Deoxyadenosine + 2 Oxidized [2Fe-2S] ferredoxin (R12423, EC 2.8.1.8). Catalysed by lipoyl synthase: lipA (AWOD_I_0713).
(3) From the substrate of step 1: Octanoyl-[acp] => [Glycine cleavage system H]-N6-octanoyl-L-lysine. Octanoyl-[acp] + Glycine cleavage system H <=> [Glycine cleavage system H]-N6-octanoyl-L-lysine + Acyl-carrier protein (R12428, EC 2.3.1.181). Catalysed by lipoyl(octanoyl) transferase: lipB.
(4) [Glycine cleavage system H]-N6-octanoyl-L-lysine => Dihydrolipoylprotein. [Glycine cleavage system H]-N6-octanoyl-L-lysine + [Fe-S] cluster scaffold protein carrying a [4Fe-4S]2+ cluster + 2 S-Adenosyl-L-methionine + 2 Reduced [2Fe-2S] ferredoxin + 8 H+ <=> Dihydrolipoylprotein + [Fe-S] cluster scaffold protein + 2 Hydrogen sulfide + 4 Fe2+ + 2 L-Methionine + 2 5'-Deoxyadenosine + 2 Oxidized [2Fe-2S] ferredoxin (R12424, EC 2.8.1.8). Catalysed by lipoyl synthase: lipA.

[Glycine cleavage system (module M00621, complete in this genome)]
(1) Glycine + Lipoylprotein <=> [Protein]-S8-aminomethyldihydrolipoyllysine + CO2 (R03425, EC 1.4.4.2). Catalysed by glycine cleavage system P protein (glycine dehydrogenase): gcvP (AWOD_II_0445).
(2) [Protein]-S8-aminomethyldihydrolipoyllysine + Tetrahydrofolate <=> Dihydrolipoylprotein + 5,10-Methylenetetrahydrofolate + Ammonia (R04125, EC 2.1.2.10). Catalysed by glycine cleavage system T protein (aminomethyltransferase): AWOD_II_0448.
(3) Dihydrolipoylprotein <=> Lipoylprotein. Dihydrolipoylprotein + NAD+ <=> Lipoylprotein + NADH + H+ (R03815, EC 1.8.1.4). Catalysed by dihydrolipoyl dehydrogenase: AWOD_I_0299, lpdA.
(4) From the substrate of step 2: Glycine + Tetrahydrofolate => Ammonia + 5,10-Methylenetetrahydrofolate. Glycine + Tetrahydrofolate + NAD+ <=> 5,10-Methylenetetrahydrofolate + Ammonia + CO2 + NADH + H+ (R01221, EC 1.4.1.27). Catalysed by glycine cleavage system P protein (glycine dehydrogenase): gcvP; dihydrolipoyl dehydrogenase: AWOD_I_0299, lpdA; glycine cleavage system T protein (aminomethyltransferase): AWOD_II_0448; glycine cleavage system H protein: gcvH (AWOD_II_0446).

[Further reactions]
  2-Oxoglutarate + Thiamin diphosphate => 3-Carboxy-1-hydroxypropyl-ThPP. 2-Oxoglutarate + Thiamin diphosphate <=> 3-Carboxy-1-hydroxypropyl-ThPP + CO2 (R00621, EC 1.2.4.2). Catalysed by 2-oxoglutarate dehydrogenase E1 component: sucA (AWOD_I_0790).
  3-Carboxy-1-hydroxypropyl-ThPP + Enzyme N6-(lipoyl)lysine <=> [Dihydrolipoyllysine-residue succinyltransferase] S-succinyldihydrolipoyllysine + Thiamin diphosphate (R03316, EC 1.2.4.2). Catalysed by 2-oxoglutarate dehydrogenase E1 component: sucA.
  [Dihydrolipoyllysine-residue succinyltransferase] S-glutaryldihydrolipoyllysine => Enzyme N6-(dihydrolipoyl)lysine + Glutaryl-CoA. Glutaryl-CoA + Enzyme N6-(dihydrolipoyl)lysine <=> CoA + [Dihydrolipoyllysine-residue succinyltransferase] S-glutaryldihydrolipoyllysine (R02571, EC 2.3.1.61). Catalysed by 2-oxoglutarate dehydrogenase E2 component (dihydrolipoamide succinyltransferase): sucB (AWOD_I_0791).
  [Dihydrolipoyllysine-residue succinyltransferase] S-succinyldihydrolipoyllysine => Succinyl-CoA + Enzyme N6-(dihydrolipoyl)lysine. Succinyl-CoA + Enzyme N6-(dihydrolipoyl)lysine <=> CoA + [Dihydrolipoyllysine-residue succinyltransferase] S-succinyldihydrolipoyllysine (R02570, EC 2.3.1.61). Catalysed by 2-oxoglutarate dehydrogenase E2 component (dihydrolipoamide succinyltransferase): sucB.

[Modules complete in this genome]
  Glycine cleavage system (M00621)
  Pyruvate oxidation, pyruvate => acetyl-CoA (M00307)
  Lipoic acid biosynthesis, plants and bacteria, octanoyl-ACP => dihydrolipoyl-E2/H (M00881)
